Organism: Durio zibethinus
Source: MapMan bin assignment (PLAZA 5.0)

Recombinase (3):
Duzib093G1519, Duzib150G1378, Duzib168G0737

Translocase (1):
Duzib251G0654

RecA-activity modulator (1):
Duzib213G0912

RecA-activity effector (1):
Duzib235G0146

Regulatory factor (1):
Duzib151G0197

MapMan bin: Cell cycle organisation > organellar DNA replication > genome stability maintenance
Identifier: 13.5.8
Parent bin: Cell cycle organisation > organellar DNA replication
Child terms with annotated genes: Cell cycle organisation > organellar DNA replication > genome stability maintenance > recombinase (RecA) (3); Cell cycle organisation > organellar DNA replication > genome stability maintenance > DNA translocase (RecG) (1); Cell cycle organisation > organellar DNA replication > genome stability maintenance > RecA-activity modulator (RecX) (1); Cell cycle organisation > organellar DNA replication > genome stability maintenance > RecA-activity effector (RadA) (1); Cell cycle organisation > organellar DNA replication > genome stability maintenance > regulatory factor (MSH1) (1)
